A KEGG organism pathway
Organism: Clinocottus analis (woolly sculpin) (Eukaryotes > Animals > Fishes > other Teleostei)
Derived from the reference map by orthology, which does not show that the pathway is active here.

## Genes
137779161: kinesin family member 27 [K24186]
137779263: BICD family-like cargo adapter [K16756]
myo5b (137779316): unconventional myosin-Vb [K10357]
dnai2b (137779350): dynein axonemal intermediate chain 2 [K11143]
137779467: kinesin light chain [K10407]
kif11 (137779470): kinesin-like protein KIF11 [K10398]
kif16bb (137779813): LOW QUALITY PROTEIN: kinesin-like protein unc-104 [K17916]
dync2li1 (137779885): cytoplasmic dynein 2 light intermediate chain 1 [K10417]
kif20ba (137779989): kinesin-like protein KIF20B isoform X1 [K10402]
137780728: myosin VI [K10358]
137780922: tropomyosin 3 [K09290]
dctn3 (137780980): dynactin subunit 3 [K10425]
si:dkey-233k19.3 (137781015): dynein axonemal heavy chain 11 isoform X1 [K10408]
137781210: tubulin beta [K07375]
tubb5 (137781229): tubulin beta-5 chain [K07375]
myo1eb (137781259): myosin IEb [K10356]
dnali1 (137781402): axonemal dynein light intermediate polypeptide 1 [K10410]
si:ch211-257p13.3 (137781721): kinesin-like protein KIFC3 [K10406]
kif13a (137781756): kinesin-like protein KIF13A isoform X1 [K17914]
kif2c (137781932): kinesin-like protein KIF2C [K10393]
137782044: kinesin family member 23 [K17387]
myo9aa (137782166): unconventional myosin-IXAa isoform X1 [K10360]
kif1ab (137782170): kinesin-like protein KIF1A isoform X1 [K10392]
dynlt5 (137782182): dynein light chain Tctex-type 5 [K25421]
dnai4 (137782334): dynein axonemal intermediate chain 4 isoform X1 [K24723]
137782381: dynein cytoplasmic 1 intermediate chain [K10415]
137782474: dynein cytoplasmic 1 intermediate chain [K10415]
myl1 (137782556): myosin light chain 1, skeletal muscle isoform [K05738]
dnah7 (137782587): dynein axonemal heavy chain 7 [K10408]
myo1b (137782677): unconventional myosin-Ib isoform X1 [K10356]
137782678: tubulin alpha [K07374]
137782745: tubulin alpha [K07374]
myo3b (137782813): myosin-IIIb [K08834; EC 2.7.11.1]
myo10l3 (137782856): unconventional myosin-X [K12559]
tpm2 (137783432): tropomyosin beta chain isoform X1 [K10373]
myo1hb (137783510): unconventional myosin-Ih [K10356]
myo1ea (137783554): unconventional myosin-Ie isoform X1 [K10356]
137783637: myosin light chain 4 [K12750]
hook3 (137783741): protein Hook homolog 3 isoform X1 [K16536]
137783743: myosin XVIII [K10362]
actr1b (137783924): actin related protein 1B [K16575]
137783989: kinesin family member 2/24 [K10393]
dnah3 (137784442): dynein axonemal heavy chain 3 isoform X1 [K10408]
137784611: troponin I, fast skeletal muscle [K12043]
kifc1 (137784652): kinesin-like protein KIFC1 [K10405; EC 5.6.1.4]
dync1li1 (137784882): cytoplasmic dynein 1 light intermediate chain 1 isoform X1 [K10416]
myo1g (137785108): unconventional myosin-Ig isoform X1 [K10356]
137785204: dynein cytoplasmic 1 intermediate chain [K10415]
tube1 (137785448): tubulin epsilon chain isoform X1 [K10391]
137785459: tubulin alpha [K07374]
kif13ba (137785515): kinesin-like protein KIF13B isoform X1 [K17914]
kif26bb (137785529): kinesin-like protein KIF26B isoform X1 [K10404]
137785556: kinesin family member 3C [K20197]
actc1a (137785647): actin, alpha cardiac muscle 1a [K12314]
dynlt1b (137785660): dynein light chain Tctex-type 1 [K10420]
cenpe (137785825): LOW QUALITY PROTEIN: centromere-associated protein E [K11498]
kif25 (137785857): kinesin-like protein KIF25 [K18627]
137786072: kinesin family member 13 [K17914]
actr10 (137786107): actin-related protein 10 [K16576]
137786143: myosin heavy chain 9/10/11/14 [K10352]
137786202: myosin heavy chain 1/2/3/4/8/13/7B/15 [K24220]
137786203: myosin heavy chain 1/2/3/4/8/13/7B/15 [K24220]
tnnt1 (137786380): troponin T, slow skeletal muscle [K10372]
actb2 (137786384): actin, cytoplasmic 2 [K05692]
137786387: myosin heavy chain 9/10/11/14 [K10352]
137786425: troponin T, fast skeletal muscle [K12046]
myo15aa (137786494): unconventional myosin-XV [K10361]
137786529: myosin heavy chain 9/10/11/14 [K10352]
mylpfa (137786561): myosin regulatory light chain 2, skeletal muscle [K12758]
tubb4bl (137786613): tubulin beta-4B chain [K07375]
dctn5 (137787064): dynactin subunit 5 [K10427]
137787169: myosin heavy chain 1/2/3/4/8/13/7B/15 [K24220]
tubg1 (137787193): tubulin gamma-1 chain [K10389]
kif7 (137787321): kinesin-like protein kif7 [K18806]
kif15 (137787374): kinesin-like protein KIF15 [K10400]
stard9 (137787469): uncharacterized protein stard9 isoform X1 [K16491]
myo6b (137787527): myosin VIb [K10358]
dync1li2 (137787529): cytoplasmic dynein 1 light intermediate chain 2 isoform X1 [K10416]
137787552: actin, alpha cardiac muscle [K12314]
myo10l1 (137787589): unconventional myosin-X [K12559]
dync1h1 (137787689): cytoplasmic dynein 1 heavy chain 1 isoform X1 [K10413]
137787703: kinesin family member 26 [K10404]
kif18a (137787711): kinesin-like protein KIF18A isoform X1 [K10401]
137787732: actin, alpha cardiac muscle [K12314]
kif6 (137787888): kinesin-like protein KIF6 isoform X1 [K10397]
137788086: tubulin beta [K07375]
kif3cb (137788116): kinesin family member 3Cb isoform X1 [K20197]
dctn1b (137788257): dynactin subunit 1 isoform X1 [K04648]
dnah5l (137788539): LOW QUALITY PROTEIN: dynein axonemal heavy chain 5 [K10408]
137788554: myosin heavy chain 6/7 [K17751]
137788565: kinesin family member 5 (plus-end-directed kinesin ATPase) [K10396; EC 5.6.1.3]
myl12.1 (137788646): myosin, light chain 12, genome duplicate 1 [K12757]
kif9 (137788915): kinesin-like protein KIF9 isoform X1 [K10397]
myo3a (137788949): myosin-IIIa isoform X1 [K08834; EC 2.7.11.1]
zgc:56231 (137789006): kinesin-like protein KIF20A [K10402]
kifc3 (137789237): kinesin-like protein KIFC3 isoform X1 [K10406]
myo1d (137789248): unconventional myosin-Id [K10356]
kif22 (137789295): kinesin-like protein KIF22 [K10403]
mylpfb (137789316): myosin regulatory light chain 2, skeletal muscle [K12758]
137789392: troponin T, slow skeletal muscle [K10372]
myo15b (137789741): unconventional myosin-XVB [K10361]
dnah9 (137789806): dynein axonemal heavy chain 9 isoform X1 [K10408]
kif19 (137789942): kinesin-like protein KIF19 [K26157]
137790017: myosin heavy chain 1/2/3/4/8/13/7B/15 [K24220]
dnah2 (137790209): dynein axonemal heavy chain 2 [K10408]
dync2h1 (137790225): cytoplasmic dynein 2 heavy chain 1 isoform X1 [K10414]
137790300: kinesin light chain [K10407]
myo18ab (137790308): unconventional myosin-XVIIIa isoform X1 [K10362]
myo7aa (137790365): myosin VIIAa [K10359]
dctn4 (137790382): dynactin subunit 4 isoform X1 [K10426]
dynll2a (137790419): dynein, light chain, LC8-type 2a [K10418]
klc3 (137790634): kinesin light chain 3 [K10407]
tubd1 (137790827): tubulin delta chain [K10390]
137790897: myosin I [K10356]
kif3a (137790922): kinesin-like protein KIF3A [K10394]
si:ch211-235m3.5 (137791100): BICD family-like cargo adapter 1 [K16756]
dnah1 (137791330): dynein axonemal heavy chain 1 [K10408]
137791378: troponin I, slow skeletal muscle [K10371]
137791392: kinesin family member 21 [K24185]
tnnt2c (137791467): troponin T2c, cardiac [K12045]
tnnt2e (137791830): troponin T2e, cardiac [K12045]
137792026: dynactin 1 [K04648]
137792033: kinesin family member 1 [K10392]
klc2 (137792072): kinesin light chain 2 isoform X1 [K10407]
137792339: dynactin 6 [K10428]
dnah6 (137792803): dynein axonemal heavy chain 6 isoform X1 [K10408]
actb1 (137792953): actin, cytoplasmic 1 [K05692]
myh11a (137792973): myosin-11a isoform X1 [K10352]
myo15ab (137793064): unconventional myosin-XV isoform X1 [K10361]
kifap3a (137793434): kinesin-associated protein 3a [K25388]
dnai3 (137793468): dynein axonemal intermediate chain 3 isoform X1 [K24722]
myo1f (137793489): unconventional myosin-If [K10356]
kif14 (137793740): kinesin-like protein KIF14 isoform X1 [K17915]
acta1b (137793811): actin alpha 1, skeletal muscle b [K12314]
137793999: tubulin alpha [K07374]
137794046: kinesin family member 5 (plus-end-directed kinesin ATPase) [K10396; EC 5.6.1.3]
137794163: tubulin alpha [K07374]
137794167: tubulin alpha [K07374]
137794168: tubulin alpha [K07374]
137794178: dynein light chain Tctex-type 1/3 [K10420]
si:dkey-110c1.10 (137794390): unconventional myosin-Va [K10357]
myo9bl (137794431): myosin IX [K10360]
myo7ba (137794467): myosin VIIb [K21868]
tpm4a (137794521): tropomyosin 4a isoform X1 [K10375]
kif1aa (137794690): kinesin-like protein KIF1A isoform X1 [K10392]
137794778: tropomyosin 2 [K10374]
137794856: dynactin 6 [K10428]
zgc:65894 (137795073): tubulin beta-4B chain [K07375]
137795095: myosin heavy chain 9/10/11/14 [K10352]
137795272: myosin heavy chain 9/10/11/14 [K10352]
kif26ba (137795343): kinesin-like protein KIF26B [K10404]
137795895: myosin heavy chain 1/2/3/4/8/13/7B/15 [K24220]
137795896: myosin heavy chain 1/2/3/4/8/13/7B/15 [K24220]
137796042: myosin regulatory light chain 2 [K10351]
myl9b (137796112): myosin regulatory light polypeptide 9b [K12755]
tnnt2b (137796144): troponin T, cardiac muscle isoforms [K12045]
tnni1b (137796145): troponin I type 1b (skeletal, slow) isoform X1 [K10371]
dynlrb1 (137796204): dynein light chain roadblock-type 1 [K10419]
capzb (137796215): F-actin-capping protein subunit beta isoform X1 [K10365]
137796230: F-actin-capping protein subunit alpha [K10364]
myl6 (137796238): myosin light polypeptide 6 [K12751]
kif5ab (137796267): kinesin heavy chain [K10396; EC 5.6.1.3]
137796342: myosin heavy chain 1/2/3/4/8/13/7B/15 [K24220]
tubb1 (137796400): tubulin beta-1 chain [K07375]
myh7ba (137796540): myosin, heavy chain 7B, cardiac muscle, beta a isoform X1 [K24220]
dnai1.2 (137796647): dynein, axonemal, intermediate chain 1, paralog 2 [K10409]
dctn2 (137796893): dynactin subunit 2 [K10424]
dnal1 (137798639): dynein axonemal light chain 1 isoform X1 [K10411]
acta1a (137798704): actin alpha 1, skeletal muscle a [K12314]
kif16ba (137798738): kinesin-like protein KIF16B isoform X1 [K17916]
kif17 (137798846): kinesin-like protein KIF17 isoform X1 [K20198]
137799490: tropomyosin 1 [K10373]
dnah5 (137799535): dynein axonemal heavy chain 5 [K10408]
137799826: tubulin alpha [K07374]
137799858: F-actin-capping protein subunit alpha [K10364]
137799923: myosin heavy chain 1/2/3/4/8/13/7B/15 [K24220]
137800005: tubulin alpha [K07374]
zgc:153867 (137800037): myosin light polypeptide 6 isoform X1 [K12751]
kif5aa (137800058): kinesin family member 5Aa [K10396; EC 5.6.1.3]
137800107: troponin C, slow skeletal and cardiac muscles [K05865]
137800112: tubulin alpha [K07374]
137800136: tubulin alpha [K07374]
137800138: tubulin alpha [K07374]
137800171: tubulin alpha [K07374]
tnnt2a (137800191): troponin T type 2a (cardiac) [K12045]
137800204: troponin C, skeletal muscle [K12042]
137800212: troponin I, slow skeletal muscle [K10371]
kif1b (137800250): kinesin-like protein KIF1B isoform X1 [K10392]
tnnc1a (137800302): troponin C type 1a (slow) [K05865]
137800461: tubulin alpha [K07374]
kif3b (137800468): kinesin-like protein KIF3B [K20196]
tnnc2.2 (137800555): troponin C, skeletal muscle [K12042]
137800891: tubulin alpha [K07374]
137801057: tubulin alpha [K07374]
dnah12 (137801225): dynein axonemal heavy chain 12 [K10408]
137801405: kinesin family member 26 [K10404]
137801583: myosin heavy chain 6/7 [K17751]
137801599: myosin heavy chain 6/7 [K17751]
137801615: myosin heavy chain 6/7 [K17751]
kif21b (137801655): kinesin-like protein KIF21B isoform X1 [K24185]
137801717: tropomyosin 3 [K09290]
137801821: kinesin family member 20 [K10402]
acta2 (137801850): actin, aortic smooth muscle [K12313]
137802042: dynein axonemal light chain 4 [K10412]
myo5aa (137802119): unconventional myosin-Va isoform X1 [K10357]
myo7ab (137802147): unconventional myosin-VIIa [K10359]
137802179: myosin XVIII [K10362]
137802253: myosin I [K10356]
bicdl2 (137802536): BICD family-like cargo adapter 2 [K16756]
kif20a (137802575): kinesin-like protein KIF20A isoform X1 [K10402]
dynll2b (137802769): dynein, light chain, LC8-type 2b [K10418]
myo10 (137802969): unconventional myosin-X [K12559]
137803023: myosin XIX [K25838]
kif4 (137803121): kinesin family member 4 isoform X1 [K10395]
klc1a (137803144): kinesin light chain 1 isoform X1 [K10407]
137803227: kinesin family member 5 (plus-end-directed kinesin ATPase) [K10396; EC 5.6.1.3]
dnah9l (137803300): dynein axonemal heavy chain 11 isoform X1 [K10408]
myo16 (137803363): unconventional myosin-XVI [K17481]
137803371: dynein light chain Tctex-type 1/3 [K10420]
kif21a (137803570): kinesin-like protein KIF21A isoform X1 [K24185]
137803608: troponin I, slow skeletal muscle [K10371]
tnni4b.2 (137803609): troponin I4b, tandem duplicate 2 [K10371]
137803639: tropomyosin 4 [K10375]
137803658: dynein axonemal heavy chain [K10408]
tnnt3a (137803706): troponin T type 3a (skeletal, fast) [K12046]
tnni1c (137803741): troponin I, skeletal, slow c [K10371]
137803767: myosin heavy chain 1/2/3/4/8/13/7B/15 [K24220]
137803893: myosin heavy chain 1/2/3/4/8/13/7B/15 [K24220]
tpm1 (137804007): tropomyosin alpha-1 chain [K10373]
137804029: F-actin-capping protein subunit alpha [K10364]
137804122: dynein light chain roadblock-type [K10419]
137804133: myosin VIIb [K21868]
137804153: dynein axonemal intermediate chain 4 [K24723]
kif23 (137804407): kinesin-like protein KIF23 isoform X1 [K17387]
137804459: myosin V [K10357]
myo5c (137804460): unconventional myosin-Vc [K10357]
137804571: troponin I, fast skeletal muscle [K12043]
137804573: troponin I, fast skeletal muscle [K12043]
137804574: troponin I, fast skeletal muscle [K12043]
137804575: troponin I, fast skeletal muscle [K12043]
137804576: troponin I, fast skeletal muscle [K12043]
137804578: troponin I, fast skeletal muscle [K12043]
tnnt2d (137804614): troponin T2d, cardiac [K12045]
myl12.2 (137804621): myosin, light chain 12, genome duplicate 2 [K12757]
myl13 (137804663): myosin, light chain 13 [K12749]
137804853: actin beta/gamma 1 [K05692]
137804860: actin beta/gamma 1 [K05692]
tubb2b (137804952): tubulin beta-2b chain [K07375]
137805026: kinesin-associated protein 3 [K25388]
myl2b (137805047): myosin, light chain 2b, regulatory, cardiac, slow [K10351]
myo1ha (137805048): unconventional myosin-Ih [K10356]
myl7 (137805100): myosin regulatory light chain 2, atrial isoform [K12754]
kifl (137805188): uncharacterized protein si:dkey-96l17.6 [K10406]
dnah10 (137805242): dynein axonemal heavy chain 10 [K10408]
dynll1 (137805256): dynein light chain 1, cytoplasmic [K10418]
kif2a (137805336): kinesin-like protein KIF2A isoform X1 [K10393]
137805378: kinesin family member 5 (plus-end-directed kinesin ATPase) [K10396; EC 5.6.1.3]

This pathway is Motor proteins - Clinocottus analis (woolly sculpin).
KEGG pathway cana04814
Class: Cellular Processes > Cell motility
